Organism: Anaerotignum neopropionicum. Proteins placed by automatic annotation (unreviewed entries).

Sub-pathway: UMP from uracil
Step 1 of 1: uracil phosphoribosyltransferase (EC 2.4.2.9). Genes: upp (CLNEO_27750, A0A136WBB2)
  UMP + diphosphate = 5-phospho-alpha-D-ribose 1-diphosphate + uracil [RHEA:13017]

Sub-pathway: UMP from uridine
Step 1 of 1: uridine/cytidine kinase (EC 2.7.1.48). Genes: udk_2 (CLNEO_26710, A0A136WBU3)
  cytidine + ATP = CMP + ADP + H(+) [RHEA:24674]
  uridine + ATP = UMP + ADP + H(+) [RHEA:16825]

Pathway: UMP biosynthesis via salvage pathway (pyrimidine metabolism) in Anaerotignum neopropionicum.
